Fatty acid degradation - Dietzia lutea
KEGG pathway dlu00071
Organism: Dietzia lutea (Prokaryotes > Bacteria > Actinomycetota > Dietzia)
Genes are placed on KEGG's reference pathway by orthology. The organism may not use every step.
Class: Metabolism > Lipid metabolism

[beta-Oxidation (module M00087, complete in this genome)]
Step 1: Palmitoyl-CoA => trans-Hexadec-2-enoyl-CoA. Palmitoyl-CoA + FAD <=> trans-Hexadec-2-enoyl-CoA + FADH2 (R01279, EC 1.3.3.6, 1.3.8.7, 1.3.8.8). Catalysed by acyl-CoA oxidase: A6035_02635; acyl-CoA dehydrogenase: A6035_02850, A6035_02855, A6035_05140, A6035_10095, A6035_11530, A6035_12260, A6035_12780, A6035_15050, A6035_15180; long-chain-acyl-CoA dehydrogenase: A6035_05125, A6035_06265, A6035_12860.
Step 2: trans-Hexadec-2-enoyl-CoA <=> (S)-3-Hydroxyhexadecanoyl-CoA. (S)-3-Hydroxyhexadecanoyl-CoA <=> trans-Hexadec-2-enoyl-CoA + H2O (R04738, EC 4.2.1.17). Catalysed by enoyl-CoA hydratase: A6035_04015; 3-hydroxyacyl-CoA dehydrogenase / enoyl-CoA hydratase / 3-hydroxybutyryl-CoA epimerase: A6035_04105, A6035_16730.
Step 3: (S)-3-Hydroxyhexadecanoyl-CoA <=> 3-Oxopalmitoyl-CoA. (S)-3-Hydroxyhexadecanoyl-CoA + NAD+ <=> 3-Oxopalmitoyl-CoA + NADH + H+ (R04737, EC 1.1.1.35). Catalysed by 3-hydroxyacyl-CoA dehydrogenase / enoyl-CoA hydratase / 3-hydroxybutyryl-CoA epimerase: A6035_04105, A6035_16730.
Step 4: 3-Oxopalmitoyl-CoA <=> Tetradecanoyl-CoA + Acetyl-CoA. Tetradecanoyl-CoA + Acetyl-CoA <=> CoA + 3-Oxopalmitoyl-CoA (R03991, EC 2.3.1.16). Catalysed by acetyl-CoA acyltransferase: A6035_03505, A6035_03565, A6035_10090.
Step 5: Tetradecanoyl-CoA => trans-Tetradec-2-enoyl-CoA. Tetradecanoyl-CoA + FAD <=> trans-Tetradec-2-enoyl-CoA + FADH2 (R03990, EC 1.3.3.6, 1.3.8.7, 1.3.8.8). Catalysed by acyl-CoA oxidase: A6035_02635; acyl-CoA dehydrogenase: A6035_02850, A6035_02855, A6035_05140, A6035_10095, A6035_11530, A6035_12260, A6035_12780, A6035_15050, A6035_15180; long-chain-acyl-CoA dehydrogenase: A6035_05125, A6035_06265, A6035_12860.
Step 6: trans-Tetradec-2-enoyl-CoA <=> (S)-3-Hydroxytetradecanoyl-CoA. (S)-3-Hydroxytetradecanoyl-CoA <=> trans-Tetradec-2-enoyl-CoA + H2O (R04740, EC 4.2.1.17). Catalysed by enoyl-CoA hydratase: A6035_04015; 3-hydroxyacyl-CoA dehydrogenase / enoyl-CoA hydratase / 3-hydroxybutyryl-CoA epimerase: A6035_04105, A6035_16730.
Step 7: (S)-3-Hydroxytetradecanoyl-CoA <=> 3-Oxotetradecanoyl-CoA. (S)-3-Hydroxytetradecanoyl-CoA + NAD+ <=> 3-Oxotetradecanoyl-CoA + NADH (R04739, EC 1.1.1.35). Catalysed by 3-hydroxyacyl-CoA dehydrogenase / enoyl-CoA hydratase / 3-hydroxybutyryl-CoA epimerase: A6035_04105, A6035_16730.
Step 8: 3-Oxotetradecanoyl-CoA <=> Lauroyl-CoA + Acetyl-CoA. Lauroyl-CoA + Acetyl-CoA <=> CoA + 3-Oxotetradecanoyl-CoA (R03858, EC 2.3.1.16). Catalysed by acetyl-CoA acyltransferase: A6035_03505, A6035_03565, A6035_10090.
Step 9: Lauroyl-CoA => 2-trans-Dodecenoyl-CoA. Lauroyl-CoA + FAD <=> 2-trans-Dodecenoyl-CoA + FADH2 (R03857, EC 1.3.3.6, 1.3.8.7, 1.3.8.8). Catalysed by acyl-CoA oxidase: A6035_02635; acyl-CoA dehydrogenase: A6035_02850, A6035_02855, A6035_05140, A6035_10095, A6035_11530, A6035_12260, A6035_12780, A6035_15050, A6035_15180; long-chain-acyl-CoA dehydrogenase: A6035_05125, A6035_06265, A6035_12860.
Step 10: 2-trans-Dodecenoyl-CoA <=> (S)-3-Hydroxydodecanoyl-CoA. (S)-3-Hydroxydodecanoyl-CoA <=> 2-trans-Dodecenoyl-CoA + H2O (R04170, EC 4.2.1.17). Catalysed by enoyl-CoA hydratase: A6035_04015; 3-hydroxyacyl-CoA dehydrogenase / enoyl-CoA hydratase / 3-hydroxybutyryl-CoA epimerase: A6035_04105, A6035_16730.
Step 11: (S)-3-Hydroxydodecanoyl-CoA <=> 3-Oxododecanoyl-CoA. (S)-3-Hydroxydodecanoyl-CoA + NAD+ <=> 3-Oxododecanoyl-CoA + NADH + H+ (R04741, EC 1.1.1.35). Catalysed by 3-hydroxyacyl-CoA dehydrogenase / enoyl-CoA hydratase / 3-hydroxybutyryl-CoA epimerase: A6035_04105, A6035_16730.
Step 12: 3-Oxododecanoyl-CoA <=> Decanoyl-CoA + Acetyl-CoA. Decanoyl-CoA + Acetyl-CoA <=> CoA + 3-Oxododecanoyl-CoA (R04742, EC 2.3.1.16). Catalysed by acetyl-CoA acyltransferase: A6035_03505, A6035_03565, A6035_10090.
Step 13: Decanoyl-CoA => trans-Dec-2-enoyl-CoA. Decanoyl-CoA + FAD <=> trans-Dec-2-enoyl-CoA + FADH2 (R04754, EC 1.3.3.6, 1.3.8.7, 1.3.8.8). Catalysed by acyl-CoA oxidase: A6035_02635; acyl-CoA dehydrogenase: A6035_02850, A6035_02855, A6035_05140, A6035_10095, A6035_11530, A6035_12260, A6035_12780, A6035_15050, A6035_15180; long-chain-acyl-CoA dehydrogenase: A6035_05125, A6035_06265, A6035_12860.
Step 14: trans-Dec-2-enoyl-CoA <=> (S)-Hydroxydecanoyl-CoA. (S)-Hydroxydecanoyl-CoA <=> trans-Dec-2-enoyl-CoA + H2O (R04744, EC 4.2.1.17). Catalysed by enoyl-CoA hydratase: A6035_04015; 3-hydroxyacyl-CoA dehydrogenase / enoyl-CoA hydratase / 3-hydroxybutyryl-CoA epimerase: A6035_04105, A6035_16730.
Step 15: (S)-Hydroxydecanoyl-CoA <=> 3-Oxodecanoyl-CoA. Reaction R04743. No gene is listed for this step.
Step 16: 3-Oxodecanoyl-CoA <=> Octanoyl-CoA + Acetyl-CoA. Octanoyl-CoA + Acetyl-CoA <=> CoA + 3-Oxodecanoyl-CoA (R03778, EC 2.3.1.16). Catalysed by acetyl-CoA acyltransferase: A6035_03505, A6035_03565, A6035_10090.
Step 17: Octanoyl-CoA => trans-Oct-2-enoyl-CoA. Octanoyl-CoA + FAD <=> trans-Oct-2-enoyl-CoA + FADH2 (R03777, EC 1.3.3.6, 1.3.8.7, 1.3.8.8). Catalysed by acyl-CoA oxidase: A6035_02635; acyl-CoA dehydrogenase: A6035_02850, A6035_02855, A6035_05140, A6035_10095, A6035_11530, A6035_12260, A6035_12780, A6035_15050, A6035_15180; long-chain-acyl-CoA dehydrogenase: A6035_05125, A6035_06265, A6035_12860.
Step 18: trans-Oct-2-enoyl-CoA <=> (S)-3-Hydroxyoctanoyl-CoA. (S)-3-Hydroxyoctanoyl-CoA <=> trans-Oct-2-enoyl-CoA + H2O (R04746, EC 4.2.1.17). Catalysed by enoyl-CoA hydratase: A6035_04015; 3-hydroxyacyl-CoA dehydrogenase / enoyl-CoA hydratase / 3-hydroxybutyryl-CoA epimerase: A6035_04105, A6035_16730.
Step 19: (S)-3-Hydroxyoctanoyl-CoA <=> 3-Oxooctanoyl-CoA. (S)-3-Hydroxyoctanoyl-CoA + NAD+ <=> 3-Oxooctanoyl-CoA + NADH + H+ (R04745, EC 1.1.1.35). Catalysed by 3-hydroxyacyl-CoA dehydrogenase / enoyl-CoA hydratase / 3-hydroxybutyryl-CoA epimerase: A6035_04105, A6035_16730.
Step 20: 3-Oxooctanoyl-CoA <=> Hexanoyl-CoA + Acetyl-CoA. Hexanoyl-CoA + Acetyl-CoA <=> CoA + 3-Oxooctanoyl-CoA (R04747, EC 2.3.1.16). Catalysed by acetyl-CoA acyltransferase: A6035_03505, A6035_03565, A6035_10090.
Step 21: Hexanoyl-CoA => trans-Hex-2-enoyl-CoA. Hexanoyl-CoA + FAD <=> trans-Hex-2-enoyl-CoA + FADH2 (R04751, EC 1.3.3.6, 1.3.8.7, 1.3.8.8). Catalysed by acyl-CoA oxidase: A6035_02635; acyl-CoA dehydrogenase: A6035_02850, A6035_02855, A6035_05140, A6035_10095, A6035_11530, A6035_12260, A6035_12780, A6035_15050, A6035_15180; long-chain-acyl-CoA dehydrogenase: A6035_05125, A6035_06265, A6035_12860.
Step 22: trans-Hex-2-enoyl-CoA <=> (S)-Hydroxyhexanoyl-CoA. (S)-Hydroxyhexanoyl-CoA <=> trans-Hex-2-enoyl-CoA + H2O (R04749, EC 4.2.1.17). Catalysed by enoyl-CoA hydratase: A6035_04015; 3-hydroxyacyl-CoA dehydrogenase / enoyl-CoA hydratase / 3-hydroxybutyryl-CoA epimerase: A6035_04105, A6035_16730.
Step 23: (S)-Hydroxyhexanoyl-CoA <=> 3-Oxohexanoyl-CoA. (S)-Hydroxyhexanoyl-CoA + NAD+ <=> 3-Oxohexanoyl-CoA + NADH + H+ (R04748, EC 1.1.1.35). Catalysed by 3-hydroxyacyl-CoA dehydrogenase / enoyl-CoA hydratase / 3-hydroxybutyryl-CoA epimerase: A6035_04105, A6035_16730.
Step 24: 3-Oxohexanoyl-CoA <=> Butanoyl-CoA + Acetyl-CoA. Acetyl-CoA + Butanoyl-CoA <=> CoA + 3-Oxohexanoyl-CoA (R01177, EC 2.3.1.16, 2.3.1.9). Catalysed by acetyl-CoA C-acetyltransferase: A6035_03590, A6035_04100, A6035_05605, A6035_09330, A6035_10035, A6035_10240, A6035_12270, A6035_14535, A6035_16735, A6035_03505, A6035_03565; acetyl-CoA acyltransferase: A6035_03505, A6035_03565, A6035_10090.
Step 25: Butanoyl-CoA => Crotonoyl-CoA. Butanoyl-CoA + FAD <=> FADH2 + Crotonoyl-CoA (R01175, EC 1.3.3.6, 1.3.8.7). Catalysed by acyl-CoA oxidase: A6035_02635; acyl-CoA dehydrogenase: A6035_02850, A6035_02855, A6035_05140, A6035_10095, A6035_11530, A6035_12260, A6035_12780, A6035_15050, A6035_15180.
Step 26: Crotonoyl-CoA <=> (S)-3-Hydroxybutanoyl-CoA. (S)-3-Hydroxybutanoyl-CoA <=> Crotonoyl-CoA + H2O (R03026, EC 4.2.1.17). Catalysed by enoyl-CoA hydratase: A6035_04015; 3-hydroxyacyl-CoA dehydrogenase / enoyl-CoA hydratase / 3-hydroxybutyryl-CoA epimerase: A6035_04105, A6035_16730.
Step 27: (S)-3-Hydroxybutanoyl-CoA <=> Acetoacetyl-CoA. (S)-3-Hydroxybutanoyl-CoA + NAD+ <=> Acetoacetyl-CoA + NADH + H+ (R01975, EC 1.1.1.35). Catalysed by 3-hydroxyacyl-CoA dehydrogenase / enoyl-CoA hydratase / 3-hydroxybutyryl-CoA epimerase: A6035_04105, A6035_16730.
Step 28: Acetoacetyl-CoA <=> Acetyl-CoA. 2 Acetyl-CoA <=> CoA + Acetoacetyl-CoA (R00238, EC 2.3.1.16, 2.3.1.9). Catalysed by acetyl-CoA C-acetyltransferase: A6035_03590, A6035_04100, A6035_05605, A6035_09330, A6035_10035, A6035_10240, A6035_12270, A6035_14535, A6035_16735, A6035_03505, A6035_03565; acetyl-CoA acyltransferase: A6035_03505, A6035_03565, A6035_10090.

[Further reactions]
- Hexadecanoic acid <=> Palmitoyl-CoA. ATP + Hexadecanoic acid + CoA <=> AMP + Palmitoyl-CoA + Diphosphate (R01280, EC 6.2.1.3). Catalysed by long-chain-fatty-acid---CoA ligase: A6035_01430, A6035_03610, A6035_06335, A6035_10115, A6035_12855, A6035_13360, A6035_13815, A6035_14010, A6035_14495, A6035_16490.
- (S)-3-Hydroxybutanoyl-CoA <=> (R)-3-Hydroxybutanoyl-CoA (R03276, EC 5.1.2.3). Catalysed by 3-hydroxyacyl-CoA dehydrogenase / enoyl-CoA hydratase / 3-hydroxybutyryl-CoA epimerase: A6035_04105, A6035_16730.
- Glutaryl-CoA => Crotonoyl-CoA. Glutaryl-CoA + FAD <=> FADH2 + Crotonoyl-CoA + CO2 (R02487, EC 1.3.8.6). Catalysed by glutaryl-CoA dehydrogenase: A6035_17195.
- Primary alcohol <=> Aldehyde. Primary alcohol + NAD+ <=> Aldehyde + NADH + H+ (R00623, EC 1.1.1.1). Catalysed by S-(hydroxymethyl)glutathione dehydrogenase / alcohol dehydrogenase: A6035_00635.
- Aldehyde <=> Fatty acid. Aldehyde + NAD+ + H2O <=> Fatty acid + NADH + H+ (R00631, EC 1.2.1.3). Catalysed by aldehyde dehydrogenase (NAD+): A6035_05110, A6035_11700, A6035_13845, A6035_13980, A6035_14875.
- Fatty acid => omega-Hydroxy fatty acid. Fatty acid + Oxygen + 2 Reduced rubredoxin + 2 H+ <=> omega-Hydroxy fatty acid + 2 Oxidized rubredoxin + H2O (R01347, EC 1.14.15.3). Catalysed by alkane 1-monooxygenase: A6035_00150.
- Reduced rubredoxin + Alkane => Primary alcohol + Oxidized rubredoxin. Alkane + 2 Reduced rubredoxin + Oxygen + 2 H+ <=> 2 Oxidized rubredoxin + Primary alcohol + H2O (R02281, EC 1.14.15.3). Catalysed by alkane 1-monooxygenase: A6035_00150.

[Modules complete in this genome]
- beta-Oxidation, acyl-CoA synthesis (M00086)
- beta-Oxidation (M00087)
